Spermidine biosynthesis in Halorhodospira halochloris

Class: Amine and polyamine biosynthesis. Proteins placed by automatic annotation (unreviewed entries).

Sub-pathway: spermidine from putrescine
Step 1 of 1: spermidine synthase (EC 2.5.1.16). Genes: speE (HH1059_25450, A0A0X8X6N5)
  S-adenosyl 3-(methylsulfanyl)propylamine + putrescine = S-methyl-5'-thioadenosine + spermidine + H(+) [RHEA:12721]
